Coenzyme A biosynthesis in Saccharothrix violaceirubra

Class: Cofactor biosynthesis. Proteins placed by automatic annotation (unreviewed entries).

Sub-pathway: CoA from (R)-pantothenate
Step 1 of 5: pantothenate kinase (EC 2.7.1.33). Genes: coaX (F4559_006232, A0A7W7T962)
  (R)-pantothenate + ATP = (R)-4'-phosphopantothenate + ADP + H(+) [RHEA:16373]
Step 3 of 5: phosphopantothenoylcysteine decarboxylase (EC 4.1.1.36); phosphopantothenate--cysteine ligase (CTP) (EC 6.3.2.5). Genes: coaBC (F4559_001965, A0A7W7WUZ8)
  N-[(R)-4-phosphopantothenoyl]-L-cysteine + H(+) = (R)-4'-phosphopantetheine + CO2 [RHEA:16793]
  (R)-4'-phosphopantothenate + L-cysteine + CTP = N-[(R)-4-phosphopantothenoyl]-L-cysteine + CMP + diphosphate + H(+) [RHEA:19397]
Step 4 of 5: pantetheine-phosphate adenylyltransferase (EC 2.7.7.3). Genes: coaD (F4559_001259, A0A7W7T215)
  (R)-4'-phosphopantetheine + ATP + H(+) = 3'-dephospho-CoA + diphosphate [RHEA:19801]
Step 5 of 5: dephospho-CoA kinase (EC 2.7.1.24). Genes: coaE (F4559_001669, A0A7W7WUH2)
  3'-dephospho-CoA + ATP = ADP + CoA + H(+) [RHEA:18245]
